One subsystem of Model Exported from COBRA Toolbox (emilpaulitz/PCM), a genome-scale metabolic model of Adiantum capillus-veneris: 5 reactions and 3 genes.

- 10-Formyltetrahydrofolate + 5-amino-1-(5-phospho-D-ribosyl)imidazole-4-carboxamide → 5,6,7,8-Tetrahydrofolate + 5-Formamidoimidazole-4-carboxamide ribotide in the chloroplast. AICAR transformylase (EC 2.1.2.3), no gene assigned.
- H2O, water + Adenosine 5-triphosphate + Glutamine + 5-phosphoribosyl-formylglycinamide → Adenosine 5-diphosphate + Orthophosphate + Glutamate + H+, proton + 5-phosphoribosyl-N-formyl glycineamidine in the chloroplast. FGAM_L-glutamate amido-ligase (EC 6.3.5.3), no gene assigned.
- Adenosine 5-triphosphate + 5-phosphoribosyl-N-formyl glycineamidine → Adenosine 5-diphosphate + Orthophosphate + H+, proton + 5-Aminoimidazole ribonucleotide in the chloroplast. 2-Formamido-5-phospo-ribosyl acetamide cyclo-ligase (EC 6.3.3.1), encoded by GOP47_0020382.
- Adenosine 5-triphosphate + Glycine + 5-phospho-beta-D-ribosylaminium → Adenosine 5-diphosphate + Orthophosphate + H+, proton + 5-phosphoribosylglycineamide in the chloroplast. PRAM_GAR lygase (EC 6.3.4.13), encoded by LOC147429158.
- Adenosine 5-triphosphate + Aspartate + 5-amino-1-(5-phosphonato-D-ribosyl)imidazolium-4-carboxylate → Adenosine 5-diphosphate + Orthophosphate + 2 H+, proton + (2S)-2-[5-amino-1-(5-O-phosphonato-beta-D-ribosyl)imidazole-4-carboxamido]succinate in the chloroplast. SAICAR synthetase (EC 6.3.2.6), encoded by PUR7.

Subsystem: IMP synthesis